Lysosome - Arenibacter antarcticus
KEGG pathway aanr04142
Organism: Arenibacter antarcticus (Prokaryotes > Bacteria > Bacteroidota > Arenibacter)
Derived from the reference map by orthology, which does not show that the pathway is active here.
Only part of this genome's gene assignments is listed here.
Class: Cellular Processes > Transport and catabolism

[Genes]
  nedA (KCTC52924_03485): sialidase-1 [K01186; EC 3.2.1.18]
